coumarin biosynthesis (via 2-coumarate)

Organism: Zea mays CML103
Source: MaizeGDB_E2P2_CML103 E2P2 pathway table (computationally predicted pathway/genome database)

Identifier: PWY-5176
Pathway class: Coumarins Biosynthesis
Linked pathways: trans-cinnamate -> phenylpropanoid biosynthesis, initial reactions
Evidence in the reference record: experimental
References: PMID 15579073, 16472213, 15579072, 4153528, 13917373, 16661155, 14458750, 13753452, 5921806, 16656000, 5836500, 16662108, 13673026

Summary (from the reference record of this pathway):
ARACYC The presence of this pathway in Arabidopsis has been inferred based on the observation of o- and p-coumarate in Arabidopsis metabolite profilies (Sumner, personal communication). METACYC General background: A widespread group of phenolics in plants termed coumarins constitute lactones of phenylpropanoids with a 2H-benzopyran-2-one nucleus. At least 1000 natural occurring coumarins, among them about 300 simple coumarins have been found in many families of higher plants with an especially high number of structural variations encountered in the Apiaceae. The biosynthesis of the simplest member described in this pathway, i.e. coumarin represents both the specific compound and serves as an eponym of the entire compound class. Coumarin belongs to the most common coumarins in plants. The numerous pharmacological and physiological effects of coumarin and its more complex derivatives such as the furanocoumarins and prenylated coumarins have drawn significant interest of researchers across different scientific areas. Coumarins are known to exhibit anti-inflammatory as well as antioxidant activities and often serve as model compounds for synthetic drugs [PMID 15579073] [PMID 16472213]. Moreover, extensive research into their pharmacological and therapeutic properties for many years has resulted in the acknowledgment of their therapeutic role in the treatment of cancer [PMID 15579072]. About the pathway: In contrast to most of the coumarins, which are biosynthesized through 4-coumaric acid and umbelliferone, the formation of coumarin occurs via 2-coumaric acid [PMID 4153528]. In general phenylalanine and trans-cinnamic acid are considered the precursor for the coumarin biosynthesis but Stoker [PMID 13917373] also reported the formation of coumarin from cis-cinnamic acid. Although free coumarin is found in small amounts in plants their β-glucoside(s) is the predominant accumulating compound. The corresponding glucosyltransferase has been partially purified from and characterized in Melilotus alba [PMID 16661155]. Interestingly, the formed trans-2-coumarate β-D-glucoside was not accepted as substrate for the subsequent β-glucosidase reaction. The enzyme only catalyzed the cis-isomer, i.e. coumarinic acid β-D-glucoside (also referred to as bound coumarin - [PMID 14458750]) forming coumarinate [PMID 13753452]. The way the isomerization occurs is not entirely resolved. While there is strong evidence that the trans-cis isomerization occurs spontaneously by means of UV-light [PMID 5921806] [PMID 16656000] the existence of a light-induced isomerase enzyme system has not been ruled out. Stoker [PMID 5836500] presented evidence for the involvement of an isomerase system in this process and found that plants kept in daylight or in the dark did not significantly differ with regard to the amount of coumarin. The last step of the pathway is the spontaneous lactonization of coumarinate forming coumarin. The typical 'hay' smell of coumarin is only found when plants are wounded. It has been established that the glucosylated coumarins accumulate in the vacuole while the β-glucosidase is located to the extraplasmatic space [PMID 16662108]. Hence, the physical contact of the enzyme and its substrate (coumarin glucosides) only occurs after the breakup of the cell and its organelles. Coumarin itself is not a dead end product but is rather readily further metabolized [PMID 13673026].

Steps:
1. H+ + trans-cinnamate + dioxygen + NADPH => H2O + NADP+ + 2-coumarate (EC 1.14.13.14; TRANS-CINNAMATE-2-MONOOXYGENASE-RXN)
   no enzyme is linked to this step in the database
2. UDP-α-D-glucose + 2-coumarate => H+ + trans-β-D-glucosyl-2-hydroxycinnamate + UDP (EC 2.4.1.114; 2.4.1.114-RXN)
   enzyme: 2-coumarate O-beta-glucosyltransferase, encoded by Zm00021ab057520, Zm00021ab160910, Zm00021ab359370, Zm00021ab406720
3. trans-β-D-glucosyl-2-hydroxycinnamate => cis-β-D-glucosyl-2-hydroxycinnamate (EC 5.2.1; RXN-8035)
   no enzyme is linked to this step in the database
4. cis-β-D-glucosyl-2-hydroxycinnamate + H2O => coumarinate + D-glucopyranose (EC 3.2.1.21; RXN-8036)
   enzyme: beta-glucosidase, encoded by Zm00021ab008850, Zm00021ab054770, Zm00021ab054780, Zm00021ab054790, Zm00021ab077850, Zm00021ab077860, Zm00021ab077870, Zm00021ab077880, Zm00021ab080240, Zm00021ab116360, Zm00021ab134830, Zm00021ab134860, Zm00021ab139410, Zm00021ab139420, Zm00021ab145760, Zm00021ab151340, Zm00021ab228270, Zm00021ab228890, Zm00021ab277240, Zm00021ab290010, Zm00021ab323730, Zm00021ab335320, Zm00021ab340190, Zm00021ab371840, Zm00021ab390230, Zm00021ab406640, Zm00021ab412330, Zm00021ab419110, Zm00021ab419160, Zm00021ab419460, Zm00021ab420930, Zm00021ab426820, Zm00021ab434290, Zm00021ab434300
5. H+ + coumarinate => coumarin + H2O (RXN-8037; spontaneous)

Genes (38): Zm00021ab057520, Zm00021ab160910, Zm00021ab359370, Zm00021ab406720, Zm00021ab008850, Zm00021ab054770, Zm00021ab054780, Zm00021ab054790, Zm00021ab077850, Zm00021ab077860, Zm00021ab077870, Zm00021ab077880, Zm00021ab080240, Zm00021ab116360, Zm00021ab134830, Zm00021ab134860, Zm00021ab139410, Zm00021ab139420, Zm00021ab145760, Zm00021ab151340, Zm00021ab228270, Zm00021ab228890, Zm00021ab277240, Zm00021ab290010, Zm00021ab323730, Zm00021ab335320, Zm00021ab340190, Zm00021ab371840, Zm00021ab390230, Zm00021ab406640, Zm00021ab412330, Zm00021ab419110, Zm00021ab419160, Zm00021ab419460, Zm00021ab420930, Zm00021ab426820, Zm00021ab434290, Zm00021ab434300
